# Sulfur relay system - Campylobacter hyointestinalis
KEGG pathway chyo04122
Organism: Campylobacter hyointestinalis (Prokaryotes > Bacteria > Campylobacterota > Campylobacter)
Projected from a reference pathway through KEGG orthologs, so not all of it need apply to this organism.
Class: Genetic Information Processing > Folding, sorting and degradation

## Interactions and regulation (reference wiring, genes placed by orthology)
* moaD activates moaE.
* thiS activates thiF.

## Genes
* mnmA (CHH_1520): tRNA U34 2-thiouridylase [K00566; EC 2.8.1.13]
* CHH_1725: putative tRNA(5-methylaminomethyl-2-thiouridylate) methyltransferase [K00566; EC 2.8.1.13]
* thiF (CHH_1393): ThiS adenylyltransferase [K03148; EC 2.7.7.73]
* thiS (CHH_1394): sulfur carrier protein [K03154]
* moaE (CHH_0180): molybdopterin synthase, large subunit [K03635; EC 2.8.1.12]
* moaD (CHH_0181): sulfur-carrier protein [K03636]
* moaC (CHH_0147): molybdenum cofactor biosynthesis protein C [K03637; EC 4.6.1.17]
* moaA (CHH_0207): molybdenum cofactor biosynthesis protein A [K03639; EC 4.1.99.22]
* mogA (CHH_0961): molybdopterin adenylyltransferase [K03831; EC 2.7.7.75]
* iscS (CHH_1684): cysteine desulfurase/aminotransferase (IscS/NifS) [K04487; EC 2.8.1.7]
